Pathway: Homologous recombination - Bathymodiolus thermophilus thioautotrophic gill symbiont
KEGG pathway bthg03440
Organism: Bathymodiolus thermophilus thioautotrophic gill symbiont (Prokaryotes > Bacteria > other Gammaproteobacteria > unclassified Gammaproteobacteria)
Projected from a reference pathway through KEGG orthologs, so not all of it need apply to this organism.
Class: Genetic Information Processing > Replication and repair

Homologous recombination (HR) is essential for the accurate repair of DNA double-strand breaks (DSBs), potentially lethal lesions. HR takes place in the late S-G2 phase of the cell cycle and involves the generation of a single-stranded region of DNA, followed by strand invasion, formation of a Holliday junction, DNA synthesis using the intact strand as a template, branch migration and resolution. It is investigated that RecA/Rad51 family proteins play a central role. The breast cancer susceptibility protein Brca2 and the RecQ helicase BLM (Bloom syndrome mutated) are tumor suppressors that maintain genome integrity, at least in part, through HR.

Genes:
  MS2017_0761: Single-stranded DNA-specific exonuclease [K07462; EC 3.1.-.-]
  MS2017_1101: single-stranded DNA-binding protein [K03111]
  MS2017_0003: recombination protein F [K03629]
  MS2017_0939: DNA repair protein RecO [K03584]
  MS2017_0842: Recombination protein RecR [K06187]
  MS2017_0476: recombinase RecA [K03553]
  MS2017_2069: DNA polymerase I [K02335; EC 2.7.7.7]
  MS2017_1487: Holliday junction ATP-dependent DNA helicase RuvA [K03550]
  MS2017_0621: Holliday junction ATP-dependent DNA helicase RuvB [K03551; EC 5.6.2.4]
  MS2017_0632: Crossover junction endodeoxyribonuclease RuvC [K01159; EC 3.1.21.10]
  MS2017_0287: ATP-dependent DNA helicase RecG [K03655; EC 5.6.2.4]
  MS2017_0468: DNA polymerase III subunit alpha [K02337; EC 2.7.7.7]
  MS2017_0002: DNA polymerase III subunit beta [K02338; EC 2.7.7.7]
  MS2017_0844: DNA polymerase III tau and gamma subunit [K02343; EC 2.7.7.7]
  MS2017_1937: DNA polymerase III, delta subunit [K02340; EC 2.7.7.7]
  MS2017_1791: DNA polymerase III, delta prime subunit [K02341; EC 2.7.7.7]
  MS2017_1431: DNA polymerase III subunit epsilon [K02342; EC 2.7.7.7]
  MS2017_1960: Primosomal protein N [K04066; EC 5.6.2.4]
